Organism: Sus scrofa
Source: Rat Genome Database Pathway Ontology annotations
Evidence codes: ISO sequence orthology

Genes annotated directly (2):
- LEPR (leptin receptor): ISO PMID:16772326
- SREBF1 (sterol regulatory element binding transcription factor 1): ISO PMID:16772326

Pathway: triacylglycerol metabolic pathway
Those metabolic reactions involved in the synthesis, utilization and/or degradation of triacylglycerols - esters of glycerols with three fatty acid molecules. Triglycerides are the common form of transport and storage of fatty acids. Esters with one or two fatty acid molecules are metabolic intermediates present in small amounts.
Identifier: PW:0000153
Parent terms: is a glycerolipid metabolic pathway
